beta-Alanine metabolism - Pieris brassicae (large cabbage white)
KEGG pathway pbx00410
Organism: Pieris brassicae (large cabbage white) (Eukaryotes > Animals > Insects > Lepidoptera)
The steps and any description are KEGG's general ones. This genome's genes are matched to them by orthology.
Class: Metabolism > Metabolism of other amino acids

## Malonate semialdehyde pathway, propanoyl-CoA => acetyl-CoA (module M00013, complete in this genome)
(1) Propanoyl-CoA <=> Propenoyl-CoA. Electron-transferring flavoprotein + Propanoyl-CoA <=> Reduced electron-transferring flavoprotein + Propenoyl-CoA (R04432, EC 1.3.8.1). Catalysed by butyryl-CoA dehydrogenase: Arc42 (123709679). Alternatively: Propanoyl-CoA + Oxygen <=> Propenoyl-CoA + Hydrogen peroxide (R12356, EC 1.3.3.6). Catalysed by acyl-CoA oxidase: ACOX1 (123714067), 123714331, 123714374, 123714602, 123720434, Acox3 (123720544).
(2) Propenoyl-CoA <=> 3-Hydroxypropionyl-CoA. 3-Hydroxypropionyl-CoA <=> Propenoyl-CoA + H2O (R03045, EC 4.2.1.17). Catalysed by enoyl-CoA hydratase: Echs1 (123712590); enoyl-CoA hydratase / long-chain 3-hydroxyacyl-CoA dehydrogenase: Mtpalpha (123711906).
(3) 3-Hydroxypropionyl-CoA <=> 3-Hydroxypropanoate. 3-Hydroxypropanoate + CoA <=> 3-Hydroxypropionyl-CoA + H2O (R03158, EC 3.1.2.4). Catalysed by 3-hydroxyisobutyryl-CoA hydrolase: Hibch (123708451).
(4) 3-Hydroxypropanoate <=> 3-Oxopropanoate. 3-Hydroxypropanoate + NAD+ <=> 3-Oxopropanoate + NADH + H+ (R01608, EC 1.1.1.59). Catalysed by 3-hydroxyisobutyrate/3-hydroxypropionate dehydrogenase: hibadh (123708553).
(5) 3-Oxopropanoate => Acetyl-CoA. 3-Oxopropanoate + CoA + NAD+ <=> Acetyl-CoA + CO2 + NADH + H+ (R00705, EC 1.2.1.18, 1.2.1.27). Catalysed by malonate-semialdehyde dehydrogenase (acetylating) / methylmalonate-semialdehyde dehydrogenase: 123707328. Alternatively: 3-Oxopropanoate + CoA + NADP+ <=> Acetyl-CoA + CO2 + NADPH + H+ (R00706, EC 1.2.1.18). Catalysed by malonate-semialdehyde dehydrogenase (acetylating) / methylmalonate-semialdehyde dehydrogenase: 123707328.

## Pyrimidine degradation, uracil => beta-alanine, thymine => 3-aminoisobutanoate (module M00046, complete in this genome)
(1) Uracil <=> 5,6-Dihydrouracil. 5,6-Dihydrouracil + NADP+ <=> Uracil + NADPH + H+ (R00978, EC 1.3.1.2). Catalysed by dihydropyrimidine dehydrogenase (NADP+): su(r) (123708047).
(2) 5,6-Dihydrouracil <=> 3-Ureidopropionate. 5,6-Dihydrouracil + H2O <=> 3-Ureidopropionate (R02269, EC 3.5.2.2). Catalysed by dihydropyrimidinase: CRMP (123710864).
(3) 3-Ureidopropionate <=> beta-Alanine. 3-Ureidopropionate + H2O <=> beta-Alanine + CO2 + Ammonia (R00905, EC 3.5.1.6). Catalysed by beta-ureidopropionase: 123707080, 123707724, 123707725.
(4) New starting compound: Thymine => (R)-5,6-Dihydrothymine. (R)-5,6-Dihydrothymine + NADP+ <=> Thymine + NADPH + H+ (R01415, EC 1.3.1.2). Catalysed by dihydropyrimidine dehydrogenase (NADP+): su(r).
(5) (R)-5,6-Dihydrothymine => (R)-3-Ureidoisobutyrate. (R)-5,6-Dihydrothymine + H2O <=> (R)-3-Ureidoisobutyrate (R03055, EC 3.5.2.2). Catalysed by dihydropyrimidinase: CRMP.
(6) (R)-3-Ureidoisobutyrate => (R)-3-Amino-2-methylpropanoate. (R)-3-Ureidoisobutyrate + H2O <=> (R)-3-Amino-2-methylpropanoate + CO2 + Ammonia (R04666, EC 3.5.1.6). Catalysed by beta-ureidopropionase: 123707080, 123707724, 123707725.

## Further reactions
- beta-Alanine <=> 3-Oxopropanoate. beta-Alanine + 2-Oxoglutarate <=> 3-Oxopropanoate + L-Glutamate (R00908, EC 2.6.1.19). Catalysed by 4-aminobutyrate aminotransferase / (S)-3-amino-2-methylpropionate transaminase: Gabat (123710576).
- Carnosine => beta-Alanine + L-Histidine. Carnosine + H2O <=> beta-Alanine + L-Histidine (R01166, EC 3.4.13.18). Catalysed by cytosolic nonspecific dipeptidase: Cndp2 (123717760).
- L-Aspartate => beta-Alanine. L-Aspartate <=> beta-Alanine + CO2 (R00489, EC 4.1.1.11, 4.1.1.15). Catalysed by glutamate decarboxylase: Gad1 (123717583); sulfinoalanine decarboxylase / aspartate 1-decarboxylase: 123709425, black (123710428).
- Spermine => Spermidine + 3-Aminopropanal. Spermine + Oxygen + H2O <=> Spermidine + 3-Aminopropanal + Hydrogen peroxide (R09076, EC 1.5.3.16). Catalysed by spermine oxidase: 123713717.
- 3-Aminopropanal => beta-Alanine. 3-Aminopropanal + NAD+ + H2O <=> beta-Alanine + NADH + H+ (R00904, EC 1.2.1.3, 1.2.1.5). Catalysed by aldehyde dehydrogenase (NAD+): 123706984, 123707289, 123717174, 123717275, 123717276; aldehyde dehydrogenase (NAD(P)+): Aldh-III (123712786); aldehyde dehydrogenase family 7 member A1: Aldh7A1 (123720074).
- 4-Aminobutyraldehyde => 4-Aminobutanoate. 4-Aminobutyraldehyde + NAD+ + H2O <=> 4-Aminobutanoate + NADH + H+ (R02549, EC 1.2.1.3). Catalysed by aldehyde dehydrogenase (NAD+): 123706984, 123707289, 123717174, 123717275, 123717276; aldehyde dehydrogenase family 7 member A1: Aldh7A1.

## Compounds on the reference map, across all species
Acetyl-CoA; L-Aspartate; Malonyl-CoA; beta-Alanine; Propanoyl-CoA; Uracil; L-Histidine; 3-Oxopropanoate; Spermidine; 4-Aminobutanoate; Malonate; Carnosine; 5,6-Dihydrouracil; 4-Aminobutyraldehyde; Spermine; Propynoate; Pantothenate; Propenoyl-CoA; 1,3-Diaminopropane; 3-Hydroxypropanoate; N-Acetyl-beta-alanine; beta-Alanyl-N(pi)-methyl-L-histidine; beta-Alanyl-CoA; 3-Ureidopropionate; D-4'-Phosphopantothenate; Quinolinate; beta-Alanyl-L-arginine; beta-Alanyl-L-lysine; 3-Aminopropanal; 3-Hydroxypropionyl-CoA; beta-Nitropropanoate; 3-Aminopropiononitrile

## Modules complete in this genome
- Pyrimidine degradation, uracil => beta-alanine, thymine => 3-aminoisobutanoate (M00046)
- Malonate semialdehyde pathway, propanoyl-CoA => acetyl-CoA (M00013)

## Related pathways
- Fatty acid biosynthesis; Pyrimidine metabolism; Alanine, aspartate and glutamate metabolism; Arginine and proline metabolism; Propanoate metabolism; Pantothenate and CoA biosynthesis
